Pathway: Porphyrin metabolism - Eurytemora carolleeae
KEGG pathway eaf00860
Organism: Eurytemora carolleeae (Eukaryotes > Animals > other Arthropods > Crustaceans)
Genes are placed on KEGG's reference pathway by orthology. The organism may not use every step.
Class: Metabolism > Metabolism of cofactors and vitamins

Porphyrins are a group of chemical compounds with the backbone ring structure consisting of four linked pyrrole units. Metal complexes of porphyrins, as well as those of corrinoids with the one-carbon shorter ring structure, play important biological roles. They include iron-containing heme, magnesium-containing chlorophyll, nickel-containing coenzyme F430 and cobalt-containing cobamide (such as vitamin B12 coenzyme) as shown in this map.

Heme biosynthesis, animals and fungi, glycine => heme (module M00868, complete in this genome)
1. Glycine => 5-Aminolevulinate. Succinyl-CoA + Glycine <=> 5-Aminolevulinate + CoA + CO2 (R00830, EC 2.3.1.37). Catalysed by 5-aminolevulinate synthase: Alas (111707833).
2. 5-Aminolevulinate => Porphobilinogen. 2 5-Aminolevulinate <=> Porphobilinogen + 2 H2O (R00036, EC 4.2.1.24). Catalysed by porphobilinogen synthase: 111695381.
3. Porphobilinogen => Hydroxymethylbilane. 4 Porphobilinogen + H2O <=> Hydroxymethylbilane + 4 Ammonia (R00084, EC 2.5.1.61). Catalysed by hydroxymethylbilane synthase: l(3)02640 (111696479).
4. Hydroxymethylbilane => Uroporphyrinogen III. Hydroxymethylbilane <=> Uroporphyrinogen III + H2O (R03165, EC 4.2.1.75). Catalysed by uroporphyrinogen-III synthase: 111713336.
5. Uroporphyrinogen III => Coproporphyrinogen III. Uroporphyrinogen III <=> Coproporphyrinogen III + 4 CO2 (R03197, EC 4.1.1.37). Catalysed by uroporphyrinogen decarboxylase: Urod (111705094).
6. Coproporphyrinogen III => Protoporphyrinogen IX. Coproporphyrinogen III + Oxygen <=> Protoporphyrinogen IX + 2 CO2 + 2 H2O (R03220, EC 1.3.3.3). Catalysed by coproporphyrinogen III oxidase: Coprox (111708756).
7. Protoporphyrinogen IX => Protoporphyrin. Protoporphyrinogen IX + 3 Oxygen <=> Protoporphyrin + 3 Hydrogen peroxide (R03222, EC 1.3.3.4). Catalysed by protoporphyrinogen/coproporphyrinogen III oxidase: Ppox (111706004).
8. Protoporphyrin => Heme. Protoporphyrin + Fe2+ <=> Heme + 2 H+ (R00310, EC 4.98.1.1). Catalysed by protoporphyrin/coproporphyrin ferrochelatase: FeCH (111698650).

Heme biosynthesis, bacteria, glutamyl-tRNA => coproporphyrin III => heme (module M00926, partly present)
1. L-Glutamyl-tRNA(Glu) => (S)-4-Amino-5-oxopentanoate. Reaction R04109. No gene is listed for this step.
2. (S)-4-Amino-5-oxopentanoate => 5-Aminolevulinate. Reaction R02272. No gene is listed for this step.
3. 5-Aminolevulinate => Porphobilinogen. Reaction R00036 (111695381), as in step 2 of module M00868.
4. Porphobilinogen => Hydroxymethylbilane. Reaction R00084 (l(3)02640), as in step 3 of module M00868.
5. Hydroxymethylbilane => Uroporphyrinogen III. Reaction R03165 (111713336), as in step 4 of module M00868.
6. Uroporphyrinogen III => Coproporphyrinogen III. Reaction R03197 (Urod), as in step 5 of module M00868.
7. Coproporphyrinogen III => Coproporphyrin III. Coproporphyrinogen III + 3 Oxygen <=> Coproporphyrin III + 3 Hydrogen peroxide (R04178, EC 1.3.3.15). Catalysed by protoporphyrinogen/coproporphyrinogen III oxidase: Ppox.
8. Coproporphyrin III => Fe-coproporphyrin III. Fe-coproporphyrin III + 2 H+ <=> Coproporphyrin III + Fe2+ (R11329, EC 4.99.1.9). Catalysed by protoporphyrin/coproporphyrin ferrochelatase: FeCH.
9. Fe-coproporphyrin III => Heme. Reaction R11522. No gene is listed for this step.

Further reactions
  L-Glutamate => L-Glutamyl-tRNA(Glu). tRNA(Glu) + L-Glutamate + ATP <=> L-Glutamyl-tRNA(Glu) + Diphosphate + AMP (R05578, EC 6.1.1.17). Catalysed by glutamyl-tRNA synthetase: GluRS-m (111701926); bifunctional glutamyl/prolyl-tRNA synthetase: GluProRS (111710546).
  Cob(II)yrinate a,c diamide => Adenosyl cobyrinate a,c diamide. 2 ATP + 2 Cob(II)yrinate a,c diamide + [Reduced NADPH---hemoprotein reductase] <=> 2 Triphosphate + 2 Adenosyl cobyrinate a,c diamide + [Oxidized NADPH---hemoprotein reductase] (R12184, EC 2.5.1.17). Catalysed by cob(I)alamin adenosyltransferase: 111705707.
  Cob(I)yrinate a,c diamide => Adenosyl cobyrinate a,c diamide. Cob(I)yrinate a,c diamide + ATP <=> Adenosyl cobyrinate a,c diamide + Triphosphate (R05220, EC 2.5.1.17). Catalysed by cob(I)alamin adenosyltransferase: 111705707.
  Uroporphyrinogen I => Coproporphyrinogen I. Uroporphyrinogen I <=> Coproporphyrinogen I + 4 CO2 (R04972, EC 4.1.1.37). Catalysed by uroporphyrinogen decarboxylase: Urod.
  Chlorophyll a => Chlorophyllide. Chlorophyll a + H2O <=> Chlorophyllide + Phytol (R05618, EC 3.1.1.14). Catalysed by chlorophyllase: 111710345, 111713932.
  Chlorophyll b => Chlorophyllide b. Chlorophyll b + H2O <=> Chlorophyllide b + Phytol (R09068, EC 3.1.1.14). Catalysed by chlorophyllase: 111710345, 111713932.
  Heme <=> Biliverdin + Fe2+. Heme + 3 [Reduced NADPH---hemoprotein reductase] + 3 Oxygen <=> Biliverdin + CO + Fe2+ + 3 [Oxidized NADPH---hemoprotein reductase] + 3 H2O (R00311, EC 1.14.14.18). Catalysed by heme oxygenase 2: Ho (111704909).
  Fe2+ => Fe3+. Oxygen + 4 Fe2+ + 4 H+ <=> 4 Fe3+ + 2 H2O (R00078, EC 1.16.3.1). Catalysed by ferritin heavy chain: 111703386, Fer3HCH (111714057), 111714369; frataxin: fh (111712054).
  Bilirubin => Bilirubin beta-diglucuronide. 2 UDP-glucuronate + Bilirubin <=> 2 UDP + Bilirubin beta-diglucuronide (R02389, EC 2.4.1.17). Catalysed by glucuronosyltransferase: 111695427, 111715314.
  Bilirubin beta-diglucuronide => D-Urobilinogen. Bilirubin beta-diglucuronide + 2 H2O + 3 Reduced acceptor <=> D-Urobilinogen + 2 D-Glucuronate + 3 Acceptor (R04979, EC 3.2.1.31). Catalysed by beta-glucuronidase: 111703773.
  Heme => Cytochrome c. Cytochrome c <=> Apocytochrome c + Heme (R02480, EC 4.4.1.17). Catalysed by cytochrome c heme-lyase: Cchl (111717894).
  Heme => Heme O. Heme + H2O + trans,trans-Farnesyl diphosphate <=> Heme O + Diphosphate (R07411, EC 2.5.1.141). Catalysed by heme o synthase: Cox10 (111697163).
  Heme O => Heme A. Heme O + H2O + 2 Acceptor <=> Heme A + 2 Reduced acceptor (R07412, EC 1.17.99.9). Catalysed by heme a synthase: 111698659.
  Cob(I)alamin => Cobamide coenzyme. ATP + Cob(I)alamin <=> Triphosphate + Cobamide coenzyme (R01492, EC 2.5.1.17). Catalysed by cob(I)alamin adenosyltransferase: 111705707.
  Cobinamide => Adenosyl cobinamide. ATP + Cobinamide <=> Triphosphate + Adenosyl cobinamide (R07268, EC 2.5.1.17). Catalysed by cob(I)alamin adenosyltransferase: 111705707.

Modules complete in this genome
  Heme biosynthesis, animals and fungi, glycine => heme (M00868)
